LOC_Os03g58830 targets
Oryza sativa Japonica Group, PlantRegMap

Family: bHLH
Method: promoter motif matches that lie in conserved elements or pass the FunTFBS conservation filter

Targets with a functional binding site (FunTFBS) (30):
LOC_Os01g57294, LOC_Os01g57324, LOC_Os02g02870, LOC_Os02g13530, LOC_Os02g13540, LOC_Os02g33300, LOC_Os02g38300, LOC_Os03g17310, LOC_Os03g53480, LOC_Os03g53620, LOC_Os03g62510, LOC_Os04g10650, LOC_Os04g43390, LOC_Os04g58280, LOC_Os05g24120, LOC_Os05g26954, LOC_Os05g37970, LOC_Os06g05300, LOC_Os06g19390, LOC_Os06g46430, LOC_Os07g01460, LOC_Os07g37250, LOC_Os07g42395, LOC_Os07g42400, LOC_Os08g19640,
LOC_Os08g31580, LOC_Os10g41780, LOC_Os12g07780, LOC_Os12g33800, LOC_Os12g41720

Targets with a motif in a conserved element (113):
LOC_Os01g09620, LOC_Os01g09680, LOC_Os01g10180, LOC_Os01g14440, LOC_Os01g20110, LOC_Os01g45350, LOC_Os01g54560, LOC_Os01g55940, LOC_Os01g57854, LOC_Os01g59150, LOC_Os01g62650, LOC_Os01g70990, LOC_Os01g73480, LOC_Os02g02780, LOC_Os02g02900, LOC_Os02g10750, LOC_Os02g21090, LOC_Os02g27000, LOC_Os02g30730, LOC_Os02g33740, LOC_Os02g44090, LOC_Os02g45200, LOC_Os02g51280, LOC_Os02g57830, LOC_Os02g57840,
LOC_Os03g10260, LOC_Os03g10680, LOC_Os03g11470, LOC_Os03g13810, LOC_Os03g15900, LOC_Os03g17230, LOC_Os03g22890, LOC_Os03g27310, LOC_Os03g29045, LOC_Os03g32314, LOC_Os03g32790, LOC_Os03g43430, LOC_Os03g45344, LOC_Os03g45880, LOC_Os03g47200, LOC_Os03g49970, LOC_Os03g50470, LOC_Os03g52970, LOC_Os03g54030, LOC_Os03g56840, LOC_Os03g58500, LOC_Os03g59430, LOC_Os03g59670, LOC_Os03g61360, LOC_Os04g13150,
LOC_Os04g14520, LOC_Os04g16130, LOC_Os04g36062, LOC_Os04g38890, LOC_Os04g45510, LOC_Os04g53950, LOC_Os04g58620, LOC_Os04g58720, LOC_Os05g02230, LOC_Os05g02820, LOC_Os05g04360, LOC_Os05g05600, LOC_Os05g07940, LOC_Os05g23670, LOC_Os05g41480, LOC_Os05g45450, LOC_Os05g49300, LOC_Os05g49420, LOC_Os05g49440, LOC_Os05g50070, LOC_Os06g09850, LOC_Os06g33360, LOC_Os06g33940, LOC_Os06g51000, LOC_Os07g02810,
LOC_Os07g04220, LOC_Os07g09200, LOC_Os07g14270, LOC_Os07g20580, LOC_Os07g32570, LOC_Os07g37454, LOC_Os07g39650, LOC_Os07g41000, LOC_Os07g43330, LOC_Os07g43390, LOC_Os08g02690, LOC_Os08g03290, LOC_Os08g21570, LOC_Os08g24510, LOC_Os08g36460, LOC_Os08g36490, LOC_Os08g41680, LOC_Os09g03310, LOC_Os09g11390, LOC_Os09g38830, LOC_Os10g02900, LOC_Os10g25260, LOC_Os10g31650, LOC_Os10g31770, LOC_Os10g39760,
LOC_Os10g41760, LOC_Os11g04940, LOC_Os11g05380, LOC_Os11g06770, LOC_Os12g05440, LOC_Os12g08770, LOC_Os12g17550, LOC_Os12g18410, LOC_Os12g19280, LOC_Os12g27400, LOC_Os12g27410, LOC_Os12g40230, LOC_Os12g40240
